A KEGG organism pathway
Organism: Stomatobaculum sp. F0698 (Prokaryotes > Bacteria > Clostridia > Stomatobaculum)
Projected from a reference pathway through KEGG orthologs, so not all of it need apply to this organism.

## Reactions
- 2-Oxo-3-hydroxy-4-phosphobutanoate <=> O-Phospho-4-hydroxy-L-threonine. O-Phospho-4-hydroxy-L-threonine + 2-Oxoglutarate <=> 2-Oxo-3-hydroxy-4-phosphobutanoate + L-Glutamate (R05085, EC 2.6.1.52). Catalysed by phosphoserine aminotransferase: serC (QU660_07370).
- O-Phospho-4-hydroxy-L-threonine => 4-Hydroxy-L-threonine. O-Phospho-4-hydroxy-L-threonine + H2O <=> 4-Hydroxy-L-threonine + Orthophosphate (R05086, EC 4.2.3.1). Catalysed by threonine synthase: thrC (QU660_06425).

Name of this pathway: Vitamin B6 metabolism - Stomatobaculum sp. F0698
KEGG pathway stom00750
Class: Metabolism > Metabolism of cofactors and vitamins
